A KEGG organism pathway
Organism: Methanospirillum stamsii (Prokaryotes > Archaea > Methanobacteriota > Methanospirillum)
Derived from the reference map by orthology, which does not show that the pathway is active here.
Only part of this genome's gene assignments is listed here.

## Reactions
Itaconate <=> Itaconyl-CoA. ATP + Itaconate + CoA <=> ADP + Orthophosphate + Itaconyl-CoA (R02404, EC 6.2.1.5). Catalysed by succinyl-CoA synthetase alpha subunit: sucD (ACKUB1_10565).

This pathway is C5-Branched dibasic acid metabolism - Methanospirillum stamsii.
KEGG pathway mstm00660
Class: Metabolism > Carbohydrate metabolism
